Target: FOCAD
Organism: Homo sapiens
Evidence: text mining, prediction, high-throughput screens or automatic expansion of pathway diagrams; not curated as such by hand
Identifier: Q5VW36
Protein name: Focadhesin

Text-mined or predicted regulation:
Transcription factors without a cited paper, each regulates transcription of FOCAD: CEBPA, CTCF, E2F1, ESR1, ETS1, HNF4A, RUNX1, SPI1, STAT1, TAL1 [PAZAR, DoRothEA confidence D]; ERG, GTF2B, HOXB13, NME2, PDX1, POU4F2, SOX2, TERF2 [ReMap, DoRothEA confidence D]; FOXA1, GATA2 [PAZAR, ReMap, DoRothEA confidence B]; FOXP1 [HOCOMOCO, PAZAR, ReMap, DoRothEA confidence B]